# Phenazine biosynthesis - Picosynechococcus sp. PCC 7002
KEGG pathway syp00405
Organism: Picosynechococcus sp. PCC 7002 (Prokaryotes > Bacteria > Cyanobacteriota > Picosynechococcus)
The steps and any description are KEGG's general ones. This genome's genes are matched to them by orthology.
Class: Metabolism > Biosynthesis of other secondary metabolites

Reactions
  (5S,6S)-6-Amino-5-hydroxycyclohexa-1,3-diene-1-carboxylate <=> (1R,6S)-6-Amino-5-oxocyclohex-2-ene-1-carboxylate (R09707, EC 5.3.3.17). Catalysed by trans-2,3-dihydro-3-hydroxyanthranilate isomerase: SYNPCC7002_A0039.
  Chorismate => Anthranilate. Chorismate + L-Glutamine <=> Anthranilate + Pyruvate + L-Glutamate (R00986, EC 4.1.3.27). Catalysed by anthranilate synthase component I: trpE (SYNPCC7002_A0681); anthranilate synthase component II: SYNPCC7002_A1762.
